Carbohydrate-active enzymes of one genome, by CAZy family (locus or protein name [GenBank protein]).
Glycoside Hydrolases (GH) in 51 proteins; GlycosylTransferases (GT) in 51 proteins; Polysaccharide Lyases (PL) in 1 proteins; Carbohydrate Esterases (CE) in 4 proteins; Carbohydrate-Binding Modules (CBM) in 6 proteins

GH1 (1): FY141_16000 [UXT14274.1]
GH2 (2): FY141_05940 [UXT12259.1]; FY141_11810 [UXT13333.1]
GH3 (1): FY141_06775 (NagZ) [UXT12412.1]
GH4 (2): FY141_15165 [UXT14115.1]; FY141_15140 [UXT14110.1]
GH8 (1): FY141_22960 [UXT15548.1]
GH10 (1): FY141_10725 [UXT13129.1]
GH13 (5): FY141_19725 (AmyA) [UXT14938.1]; FY141_01495 [UXT13884.1]; FY141_09975 [UXT12996.1]; FY141_25355 [UXT16077.1]; FY141_27020 [UXT16392.1]
GH16 (2): FY141_19025 [UXT14817.1]; FY141_21350 [UXT15241.1]
GH19 (1): FY141_03270 [UXT11760.1]
GH20 (1): FY141_11915 [UXT13353.1]
GH23 (5): FY141_10430 [UXT13076.1]; FY141_09095 [UXT12837.1]; FY141_03610 [UXT11822.1]; FY141_24005 [UXT15749.1]; FY141_09070 [UXT12832.1]
GH24 (1): FY141_21970 [UXT15358.1]
GH25 (2): FY141_09110 [UXT12840.1]; FY141_14210 [UXT13785.1]
GH26 (1): FY141_22935 [UXT15543.1]
GH28 (2): FY141_15620 [UXT14202.1]; FY141_23805 [UXT15709.1]
GH31 (1): FY141_23060 [UXT15568.1]
GH32 (1): FY141_03225 [UXT11753.1]
GH33 (1): FY141_20240 [UXT15035.1]
GH51 (1): FY141_23925 [UXT15733.1]
GH88 (1): FY141_20140 [UXT15018.1]
GH102 (1): FY141_13150 [UXT13589.1]
GH103 (4): FY141_11360 [UXT13251.1]; FY141_09115 [UXT12841.1]; FY141_13555 [UXT13663.1]; FY141_20505 [UXT15082.1]
GH105 (2): FY141_23810 [UXT15710.1]; FY141_15615 [UXT14201.1]
GH154 (2): FY141_20120 [UXT15014.1]; FY141_23905 [UXT15729.1]
GHnc (5): FY141_21410 [UXT15253.1]; FY141_11130 [UXT13207.1]; FY141_24960 [UXT16012.1]; FY141_27155 [UXT16413.1]; FY141_01385 [UXT11408.1]
GT1 (2): FY141_11895 [UXT13349.1]; FY141_11885 [UXT13347.1]
GT2 (14): FY141_19040 [UXT14820.1]; FY141_19440 [UXT14896.1]; FY141_10735 [UXT13131.1]; FY141_22925 [UXT15541.1]; FY141_15500 [UXT14178.1]; FY141_19035 [UXT14819.1]; FY141_19010 [UXT14815.1]; FY141_10730 [UXT13130.1]; FY141_09590 [UXT12926.1]; FY141_22950 (BcsA) [UXT15546.1]; FY141_15455 [UXT14169.1]; FY141_19045 [UXT14821.1]; FY141_00925 [UXT11324.1]; FY141_19000 [UXT14813.1]
GT4 (13): FY141_11850 [UXT13341.1]; FY141_09985 [UXT12998.1]; FY141_15505 [UXT14179.1]; FY141_11890 [UXT13348.1]; FY141_23130 [UXT15581.1]; FY141_21370 [UXT15245.1]; FY141_01805 [UXT11488.1]; FY141_21430 [UXT15256.1]; FY141_21415 [UXT15254.1]; FY141_21375 [UXT15246.1]; FY141_09420 [UXT12897.1]; FY141_04605 [UXT12008.1]; FY141_21380 [UXT15247.1]
GT4+GT4 (1): FY141_15465 [UXT14171.1]
GT5 (1): FY141_18920 (GlgA) [UXT14799.1]
GT19 (1): FY141_05355 (LpxB) [UXT12147.1]
GT21 (1): FY141_07690 [UXT13942.1]
GT25 (1): FY141_08850 [UXT13954.1]
GT26 (1): FY141_10745 [UXT13988.1]
GT28 (1): FY141_09005 (MurG) [UXT12820.1]
GT30 (1): FY141_01995 [UXT11524.1]
GT32 (1): FY141_02725 [UXT11655.1]
GT35 (1): FY141_18905 [UXT15895.1]
GT41 (1): FY141_19445 [UXT14897.1]
GT51 (5): FY141_13615 [UXT13674.1]; FY141_12540 (MtgA) [UXT13997.1]; FY141_05125 [UXT12103.1]; FY141_03170 [UXT11743.1]; FY141_20935 (PbpC) [UXT15161.1]
GT84+GH189+GH94 (1): FY141_12590 [UXT13482.1]
GT119 (1): FY141_09010 (FtsW) [UXT12821.1]
GT121 (1): FY141_00940 [UXT11327.1]
GTnc (3): FY141_02130 [UXT11548.1]; FY141_01460 (fragment) [UXT11423.1]; FY141_19030 [UXT14818.1]
PL33 (1): FY141_20155 [UXT15911.1]
CE4 (2): FY141_10135 (PuuE) [UXT13975.1]; FY141_10985 [UXT13178.1]
CE9 (1): FY141_11975 (NagA) [UXT13365.1]
CE11 (1): FY141_08960 [UXT12813.1]
CBM48+GH13 (2): FY141_18930 (GlgX) [UXT14801.1]; FY141_18910 (GlgB) [UXT14797.1]
CBM50 (3): FY141_13285 (LysM) [UXT13615.1]; FY141_20545 [UXT15089.1]; FY141_03810 [UXT11861.1]
CBM50+CBM50 (1): FY141_06730 [UXT12404.1]

Name of this entry: Agrobacterium tumefaciens Sta002.